Organism: Pedobacter kyungheensis. Proteins placed by automatic annotation (unreviewed entries).

Sub-pathway: phosphatidylethanolamine from CDP-diacylglycerol
Step 2 of 2: phosphatidylserine decarboxylase (EC 4.1.1.65). Genes: psd (OC25_08180, A0A0C1FPI0)
  a 1,2-diacyl-sn-glycero-3-phospho-L-serine + H(+) = a 1,2-diacyl-sn-glycero-3-phosphoethanolamine + CO2 [RHEA:20828]

Pathway: phosphatidylethanolamine biosynthesis (phospholipid metabolism) in Pedobacter kyungheensis.
